# Taurine and hypotaurine metabolism - Ligilactobacillus acidipiscis
KEGG pathway laca00430
Organism: Ligilactobacillus acidipiscis (Prokaryotes > Bacteria > Bacilli > Ligilactobacillus)
The steps and any description are KEGG's general ones. This genome's genes are matched to them by orthology.
Class: Metabolism > Metabolism of other amino acids

Phosphate acetyltransferase-acetate kinase pathway, acetyl-CoA => acetate (module M00579, complete in this genome):
1) Acetyl-CoA <=> Acetyl phosphate. Acetyl-CoA + Orthophosphate <=> CoA + Acetyl phosphate (R00230, EC 2.3.1.8). Catalysed by phosphate acetyltransferase: LAC1533_0864.
2) Acetyl phosphate <=> Acetate. ATP + Acetate <=> ADP + Acetyl phosphate (R00315, EC 2.7.2.1). Catalysed by acetate kinase: LAC1533_2390, LAC1533_0943.

Modules complete in this genome:
- Phosphate acetyltransferase-acetate kinase pathway, acetyl-CoA => acetate (M00579)
